Reactions with no subsystem in Actinomyces urogenitalis DSM 15434
Subsystem of AGORA2 Actinomyces urogenitalis DSM 15434, a genome-scale metabolic model of Actinomyces urogenitalis DSM 15434, version 2.01. It holds 21 reactions and 41 genes.

reaction | equation | compartment | EC | gene rule | PMID
ATPS4: ATP synthase (four protons for one ATP) | ADP [cytosol] + 4 H+ [extracellular space] + phosphate [cytosol] -> ATP [cytosol] + H2O [cytosol] + 3 H+ [cytosol] | several | 3.6.3.14 | 525246.3.peg.839 and 525246.3.peg.840 and 525246.3.peg.841 and 525246.3.peg.842 and 525246.3.peg.843 and 525246.3.peg.844 and 525246.3.peg.845 and 525246.3.peg.846 | -
CYTBD: cytochrome oxidase bd (ubiquinol-8: 2 protons) | 2 H+ [cytosol] + 0.5 O2 [cytosol] + Ubiquinol-8 [cytosol] -> H2O [cytosol] + 2 H+ [extracellular space] + Ubiquinone-8 [cytosol] | several | 1.10.3.14 | 525246.3.2108_19.peg or 525246.3.2109_17.peg | -
FDH2: formate dehydrogenase (quinone-8: 2 protons) | Formate [cytosol] + 3 H+ [cytosol] + Ubiquinone-8 [cytosol] -> CO2 [cytosol] + 2 H+ [extracellular space] + Ubiquinol-8 [cytosol] | several | 1.1.5.6 | unknown genes and g.1979.peg.1700 and g.1979.peg.1618 and unknown genes | -
FE2DH: Fe2 NAD oxidoreductase | 2 Fe2+ + H+ + NAD+ <-> 2 Fe3+ + NADH | cytosol | - | g.1979.peg.1600 | -
biomass231 | 0.0079397 10-Formyltetrahydrofolate + 0.0079397 2-Demethylmenaquinone 8 + 0.0079397 5-Methyltetrahydrofolate + 0.0079397 acyl carrier protein + 0.0018061 Peptidoglycan polymer (n subunits) + 0.0079397 Adenosylcobalamin + 0.0018061 Anteisoheptadecanoyllipoteichoic acid (n=24), linked, unsubstituted + 0.0018061 Anteisoheptadecanoyllipoteichoic acid (n=24), linked, N-acetyl-D-glucosamine + 0.0018061 Anteisoheptadecanoyllipoteichoic acid (n=24), linked, D-alanine substituted + 0.0018061 Anteisoheptadecanoyllipoteichoic acid (n=24), linked, glucose substituted + 0.26756 L-alanine + 0.0079397 S-Adenosyl-L-methionine + 0.1934 L-arginine + 0.14833 L-asparagine + 0.14833 L-aspartate + 41.2914 ATP + 0.0079397 calcium(2+) + 0.0079397 Chloride + 0.0085871 cardiolipin (tetraoctadecanoyl, n-C18:0) + 0.0085871 cardiolipin (14-methyl-hexadecanoyl, anteiso-C17) + 0.0085871 cardiolipin (15-methyl-hexadecanoyl, iso-C17) + 0.0079397 CoA + 0.0079397 Co2+ + 0.026124 CTP + 0.0079397 Cu2+ + 0.056954 L-cysteine + 0.0090089 dATP + 0.01786 dCTP + 0.01786 dGTP + DNA replication + 0.0090089 dTTP + 0.0079397 FAD + 0.0079397 Fe2+ + 0.0079397 Fe3+ + 0.26101 L-glutamine + 0.26101 L-glutamate + 0.40933 Glycine + 0.0018061 glycerol teichoic acid (n=45), linked, unsubstituted + 0.0018061 glycerol teichoic acid (n=45), linked, D-ala substituted + 0.0018061 glycerol teichoic acid (n=45), linked, glucose substituted + 0.0079397 Reduced glutathione + 0.042403 GTP + 41.257 H+ + 0.081948 L-histidine + 0.0018061 Isoheptadecanoyllipoteichoic acid (n=24), linked, unsubstituted + 0.0018061 Isoheptadecanoyllipoteichoic acid (n=24), linked, N-acetyl-D-glucosamine + 0.0018061 Isoheptadecanoyllipoteichoic acid (n=24), linked, D-alanine substituted + 0.0018061 Isoheptadecanoyllipoteichoic acid (n=24), linked, glucose substituted + 0.27043 L-isoleucine + 0.0079397 potassium + 0.34746 L-leucine + 0.3237 L-lysine + 0.1135 L-methionine + 0.0079397 magnesium + 0.0079397 Mn2+ + 0.0079397 Menaquinone 8 + 0.0079397 NAD+ + 0.0079397 NADP+ + 0.0085871 phosphatidylethanolamine (dioctadecanoyl, n-C18:0) + 0.0085871 Phosphatidylethanolamine (14-methyl-hexadecanoyl, anteiso-C17) + 0.0085871 Phosphatidylethanolamine (15-methyl-hexadecanoyl, iso-C17) + 0.0085871 Phosphatidylglycerol (dioctadecanoyl, n-C18:0) + 0.0085871 Phosphatidylglycerol (14-methyl-hexadecanoyl, anteiso-C17) + 0.0085871 Phosphatidylglycerol (15-methyl-hexadecanoyl, iso-C17) + 0.17619 L-phenylalanine + 0.0079397 Protoheme + 0.16103 L-proline + Protein biosynthesis + 0.0079397 Putrescine + 0.0079397 Pyridoxal 5-phosphate + 0.0079397 Ubiquinone-8 + 0.0079397 Riboflavin + RNA transcription + 0.21675 L-serine + 0.0079397 Siroheme + 0.0079397 sulfate + 0.0079397 Spermidine + 0.0018061 Stearoyllipoteichoic acid (n=24), linked, unsubstituted + 0.0018061 Stearoyllipoteichoic acid (n=24), linked, N-acetyl-D-glucosamine + 0.0018061 Stearoyllipoteichoic acid (n=24), linked, D-alanine substituted + 0.0018061 Stearoyllipoteichoic acid (n=24), linked, glucose substituted + 0.0018061 minor teichoic acid (acetylgalactosamine glucose phosphate, n=30) + 0.0079397 5,6,7,8-Tetrahydrofolate + 0.0079397 Thiamine diphosphate + 0.18684 L-threonine + 0.054496 L-tryptophan + 0.11104 L-tyrosine + 0.0018061 Undecaprenyl diphosphate + 0.028225 UTP + 0.30772 L-valine + 0.0079397 Zinc -> 0.0072242 Peptidoglycan polymer (n-1 subunits) + 41.257 ADP + 0.0079397 apoprotein + Produced biomass + 0.0079397 Cobinamide + 0.0079397 5,6-Dimethylbenzimidazole + 45.354 H2O + 41.2491 phosphate + 0.18488 Diphosphate | cytosol | - | - | -
FLVRx: flavin reductase (NAD) | H+ + NADH + Riboflavin -> NAD+ + Reduced riboflavin | cytosol | 1.5.1.36, 1.5.1.41 | g.1979.peg.2076 | -
FRDOr: ferredoxin oxidoreductase | Reduced ferredoxin + NADP+ <-> Oxidized ferredoxin + H+ + NADPH | cytosol | 1.18.1.2 | g.1979.peg.493 | -
HYD1: hydrogenase (ubiquinone-8: 2 protons) | Hydrogen [cytosol] + 2 H+ [cytosol] + Ubiquinone-8 [cytosol] -> 2 H+ [extracellular space] + Ubiquinol-8 [cytosol] | several | 1.12.99.6 | unknown genes and g.1979.peg.1596 and unknown genes | -
NADH5: NADH dehydrogenase (ubiquinone-8 ) | H+ + NADH + Ubiquinone-8 -> NAD+ + Ubiquinol-8 | cytosol | 1.6.5.3 | g.1979.peg.1387 or g.1979.peg.636 | -
NADH6: NADH dehydrogenase (ubiquinone-8 & 3.5 protons) | 4.5 H+ [cytosol] + NADH [cytosol] + Ubiquinone-8 [cytosol] -> 3.5 H+ [extracellular space] + NAD+ [cytosol] + Ubiquinol-8 [cytosol] | several | 1.6.5.3 | g.1979.peg.1309 and g.1979.peg.922 and unknown genes and g.1979.peg.819 and g.1979.peg.691 and g.1979.peg.115 and g.1979.peg.560 and g.1979.peg.88 and g.1979.peg.478 and g.1979.peg.558 and g.1979.peg.835 and g.1979.peg.476 and g.1979.peg.462 | -
NO3R1: Nitrate reductase (Ubiquinol-8) | 2 H+ [cytosol] + Nitrate [cytosol] + Ubiquinol-8 [cytosol] -> H2O [cytosol] + 2 H+ [extracellular space] + Nitrite [cytosol] + Ubiquinone-8 [cytosol] | several | 1.7.99.4 | 525246.3.1297_3.peg or 525246.3.1298_4.peg or 525246.3.1299_2.peg or 525246.3.1300_1.peg | -
CYTBD2: cytochrome oxidase bd (menaquinol-8: 2 protons) | 2 H+ [cytosol] + Menaquinol 8 [cytosol] + 0.5 O2 [cytosol] -> H2O [cytosol] + 2 H+ [extracellular space] + Menaquinone 8 [cytosol] | several | 1.10.3.12 | 525246.3.2108_19.peg or 525246.3.2109_17.peg | -
NADH10: NADH dehydrogenase (menaquinone-8 & 0 protons) | H+ + Menaquinone 8 + NADH -> Menaquinol 8 + NAD+ | cytosol | 1.6.5.3 | g.1979.peg.636 or g.1979.peg.1387 | -
DMSOR1: Dimethyl sulfoxide reductase (Menaquinol 8) | Dimethyl sulfoxide + Menaquinol 8 -> Dimethyl sulfide + H2O + Menaquinone 8 | cytosol | 1.8.5.3 | g.1979.peg.1826 and g.1979.peg.1053 and g.1979.peg.1160 | -
DMSORmq: Dimethyl sulfoxide reductase (Menaquinol) | Dimethyl sulfoxide [extracellular space] + Menaquinol 8 [cytosol] -> Dimethyl sulfide [extracellular space] + H2O [extracellular space] + Menaquinone 8 [cytosol] | several | - | 525246.3.491_20.peg or 525246.3.492_18.peg or 525246.3.493_16.peg or 525246.3.494_13.peg | -
NO3R2: Nitrate reductase (Menaquinol-8) | 2 H+ [cytosol] + Menaquinol 8 [cytosol] + Nitrate [cytosol] -> H2O [cytosol] + 2 H+ [extracellular space] + Menaquinone 8 [cytosol] + Nitrite [cytosol] | several | 1.7.99.4 | 525246.3.1297_3.peg or 525246.3.1298_4.peg or 525246.3.1299_2.peg or 525246.3.1300_1.peg | -
TMAOR1: Trimethylamine N-oxide reductase (menaquinol 8) | H+ + Menaquinol 8 + Trimethylamine N-oxide -> H2O + Menaquinone 8 + trimethylamine | cytosol | 1.6.6.9 | g.1979.peg.1826 and g.1979.peg.1053 and g.1979.peg.1160 | -
DMSOR2: Dimethyl sulfoxide reductase (Demethylmenaquinol 8) | 2-Demethylmenaquinol 8 + Dimethyl sulfoxide -> 2-Demethylmenaquinone 8 + Dimethyl sulfide + H2O | cytosol | 1.8.5.3 | g.1979.peg.1160 and g.1979.peg.1053 and g.1979.peg.1826 | -
NADH9: NADH dehydrogenase (demethylmenaquinone-8 & 0 protons) | 2-Demethylmenaquinone 8 + H+ + NADH -> 2-Demethylmenaquinol 8 + NAD+ | cytosol | 1.6.5.3 | g.1979.peg.1387 or g.1979.peg.636 | -
DMSORdmq: Dimethyl sulfoxide reductase (2-demethylmenaquinone) | 2-Demethylmenaquinol 8 [cytosol] + Dimethyl sulfoxide [extracellular space] -> 2-Demethylmenaquinone 8 [cytosol] + Dimethyl sulfide [extracellular space] + H2O [extracellular space] | several | - | 525246.3.491_20.peg or 525246.3.492_18.peg or 525246.3.493_16.peg or 525246.3.494_13.peg | -
TMAOR2: Trimethylamine N-oxide reductase (demethylmenaquinol 8) | 2-Demethylmenaquinol 8 + H+ + Trimethylamine N-oxide -> 2-Demethylmenaquinone 8 + H2O + trimethylamine | cytosol | 1.6.6.9 | g.1979.peg.1160 and g.1979.peg.1826 and g.1979.peg.1053 | -

Genes: 525246.3.peg.839, 525246.3.peg.840, 525246.3.peg.841, 525246.3.peg.842, 525246.3.peg.843, 525246.3.peg.844, 525246.3.peg.845, 525246.3.peg.846, 525246.3.2108_19.peg, 525246.3.2109_17.peg, g.1979.peg.1826, g.1979.peg.1053, g.1979.peg.1160, 525246.3.491_20.peg, 525246.3.492_18.peg, 525246.3.493_16.peg, 525246.3.494_13.peg, g.1979.peg.1700, g.1979.peg.1618, g.1979.peg.1600, g.1979.peg.2076, g.1979.peg.493, g.1979.peg.1596, g.1979.peg.636, g.1979.peg.1387, g.1979.peg.1309, g.1979.peg.922, g.1979.peg.819, g.1979.peg.691, g.1979.peg.115, g.1979.peg.560, g.1979.peg.88, g.1979.peg.478, g.1979.peg.558, g.1979.peg.835, g.1979.peg.476, g.1979.peg.462, 525246.3.1297_3.peg, 525246.3.1298_4.peg, 525246.3.1299_2.peg, 525246.3.1300_1.peg